Pathway: Glycerolipid metabolism - Mycobacterium cookii
KEGG pathway mcoo00561
Organism: Mycobacterium cookii (Prokaryotes > Bacteria > Actinomycetota > Mycobacterium)
Genes are placed on KEGG's reference pathway by orthology. The organism may not use every step.
Class: Metabolism > Lipid metabolism

Acylglycerol degradation (module M00098, complete in this genome)
1. Triacylglycerol => 1,2-Diacyl-sn-glycerol. Triacylglycerol + H2O <=> 1,2-Diacyl-sn-glycerol + Fatty acid (R02250, EC 3.1.1.3). Catalysed by triacylglycerol lipase: MCOO_05540.
2. 1,2-Diacyl-sn-glycerol => 1-Acylglycerol. 1,2-Diacyl-sn-glycerol + H2O <=> 1-Acylglycerol + Fatty acid (R02687, EC 3.1.1.3). Catalysed by triacylglycerol lipase: MCOO_05540.
3. 1-Acylglycerol => Glycerol. 1-Acylglycerol + H2O <=> Glycerol + Fatty acid (R01351, EC 3.1.1.23). Catalysed by acylglycerol lipase: MCOO_35080.

Further reactions
- sn-Glycerol 3-phosphate => 1-Acyl-sn-glycerol 3-phosphate. sn-Glycerol 3-phosphate + Acyl-CoA <=> 1-Acyl-sn-glycerol 3-phosphate + CoA (R00851, EC 2.3.1.15). Catalysed by glycerol-3-phosphate O-acyltransferase: plsB1 (MCOO_07510), plsB (MCOO_15520).
- 1-Acyl-sn-glycerol 3-phosphate => Phosphatidate. Phosphatidate + CoA <=> 1-Acyl-sn-glycerol 3-phosphate + Acyl-CoA (R02241, EC 2.3.1.51). Catalysed by 1-acyl-sn-glycerol-3-phosphate acyltransferase: MCOO_11880.
- 1,2-Diacyl-sn-glycerol => Triacylglycerol. Triacylglycerol + CoA <=> 1,2-Diacyl-sn-glycerol + Acyl-CoA (R02251, EC 2.3.1.20). Catalysed by wax synthase / diacylglycerol O-acyltransferase: MCOO_07470, MCOO_12510, MCOO_15540, MCOO_19000, MCOO_23700, MCOO_25430, MCOO_29210, tgs1 (MCOO_35510), MCOO_35720, MCOO_40580, MCOO_43590, tgs3 (MCOO_44880), MCOO_47570, MCOO_48170; diacylglycerol O-acyltransferase / trehalose O-mycolyltransferase / mycolyltransferase Ag85: fbpB (MCOO_09690), fbpA (MCOO_30380), fbpC (MCOO_34030).
- sn-Glycerol 3-phosphate => Glycerol. sn-Glycerol 3-phosphate + H2O <=> Glycerol + Orthophosphate (R00841, EC 3.1.3.21). Catalysed by glycerol-1-phosphatase: MCOO_07000.
- Glycerol => sn-Glycerol 3-phosphate. ATP + Glycerol <=> ADP + sn-Glycerol 3-phosphate (R00847, EC 2.7.1.30). Catalysed by glycerol kinase: glpK (MCOO_28590).
- 1,2-Diacyl-sn-glycerol => Phosphatidate. ATP + 1,2-Diacyl-sn-glycerol <=> ADP + Phosphatidate (R02240, EC 2.7.1.107). Catalysed by diacylglycerol kinase (ATP): MCOO_12900.
- D-Glyceraldehyde <=> D-Glycerate. D-Glyceraldehyde + NAD+ + H2O <=> D-Glycerate + NADH + H+ (R01752, EC 1.2.1.3). Catalysed by aldehyde dehydrogenase (NAD+): MCOO_07400, MCOO_15890, MCOO_16910, aldA_1 (MCOO_19050), aldA_2 (MCOO_25690), MCOO_33510, MCOO_33900, MCOO_34510, MCOO_35820.
- D-Glycerate => 2-Phospho-D-glycerate. D-Glycerate + ATP <=> 2-Phospho-D-glycerate + ADP (R08572, EC 2.7.1.165). Catalysed by glycerate 2-kinase: MCOO_12120.
- Glycerol <=> D-Glyceraldehyde. Glycerol + NADP+ <=> D-Glyceraldehyde + NADPH + H+ (R01041, EC 1.1.1.2). Catalysed by alcohol dehydrogenase (NADP+): adhC (MCOO_48620).

Compounds on the reference map, across all species
UDP-glucose; Acyl-CoA; sn-Glycerol 3-phosphate; D-Glucose 1-phosphate; Glycerone phosphate; Glycerol; Fatty acid; Acyl-[acyl-carrier protein]; Glycerone; 3-Phospho-D-glycerate; D-Glycerate; Phosphatidate; Triacylglycerol; D-Glyceraldehyde; 2-Phospho-D-glycerate; 1,2-Diacyl-sn-glycerol; 1-Acyl-sn-glycerol 3-phosphate; 3-Hydroxypropanal; 1-Acylglycerol; Acyl phosphate; Propane-1,3-diol; 1,2-Diacyl-3-beta-D-galactosyl-sn-glycerol; 3-D-Glucosyl-1,2-diacylglycerol; 2-Acyl-3-O-(beta-D-galactosyl)-sn-glycerol; 1,2-Diacyl-3-[3-(alpha-D-N-acetylneuraminyl)-beta-D-galactosyl]-sn-glycerol; 3-beta-D-Galactosyl-sn-glycerol; Digalactosyl-diacylglycerol; Acyl1-monogalactosyl-diacylglycerol; Diglucosyldiacylglycerol; Glycerophosphoglycoglycerolipid; Lipoteichoic acid; 1,2-Diacyl-3-alpha-D-glucosyl-sn-glycerol; alpha-Kojibiosyldiacylglycerol; UDP-6-sulfoquinovose; Sulfoquinovosyldiacylglycerol; Glycerophosphoglycoglycerolipid; Lipoteichoic acid; 1,2-Diacyl-3-O-[beta-D-galactosyl-(1->6)-beta-D-galactosyl]-sn-glycerol

Modules complete in this genome
- Acylglycerol degradation (M00098)

Related pathways
- Glycolysis / Gluconeogenesis; Fatty acid degradation; Glycerophospholipid metabolism
